Organism: Olea europaea
Source: MapMan bin assignment (PLAZA 5.0)

Genes assigned to this bin (14):
Oeu003266.3 Oeu051949.2 Oeu019901.1 Oeu027945.1 Oeu003932.1 Oeu024463.1 Oeu044168.1 Oeu027943.1 Oeu019988.1 Oeu011495.1 Oeu019904.1 Oeu003933.1 Oeu055209.1 Oeu060965.1

MapMan bin: Nutrient uptake > phosphorus assimilation > phosphate uptake > phosphate transporter (PHT1)
Identifier: 25.3.2.1
Parent bin: Nutrient uptake > phosphorus assimilation > phosphate uptake
